Biotin biosynthesis in Bacillus cereus ATCC 14579

Genome GCF_000007825.1 (Bacilli); 7 of 8 orthologous groups present.

- UbiE, Ubiquinone/menaquinone biosynthesis C-methylase UbiE/MenG (COG2226): BC_RS01585 (WP_000405125.1, 240 aa), BC_RS03110 (WP_000885971.1, 243 aa), BC_RS06360 (WP_000858661.1, 251 aa), BC_RS07160 (WP_000026282.1, 258 aa), BC_RS07505 (WP_001187674.1, 237 aa), BC_RS08960 (WP_002025623.1, 681 aa), BC_RS09700 (WP_001260413.1, 853 aa), BC_RS10525 (WP_000160047.1, 226 aa), BC_RS10845 (WP_033685475.1, 292 aa), BC_RS12595 (WP_001003873.1, 250 aa), BC_RS14010 (WP_000655263.1, 235 aa), BC_RS14285 (WP_000490911.1, 253 aa), BC_RS14445 (WP_000031318.1, 261 aa), BC_RS15295 (WP_000817566.1, 253 aa), BC_RS17870 (WP_000828243.1, 239 aa), BC_RS21610 (WP_000873069.1, 249 aa)
- CypX, Cytochrome P450 (COG2124; EC 1.14.14.46): BC_RS13055 (WP_000062123.1, 411 aa), BC_RS15610 (WP_002041425.1, 86 aa), BC_RS16050 (WP_000412767.1, 1065 aa)
  a C2-C8-saturated long-chain fatty acyl-[ACP] + 2 reduced [flavodoxin] + 3 O2 = 6-carboxyhexanoyl-[ACP] + a fatty aldehyde + 2 oxidized [flavodoxin] + 3 H2O + 3 H(+)
- BioF, 7-keto-8-aminopelargonate synthetase (COG0156; EC 2.3.1.47): BC_RS03115 (WP_000095905.1, 396 aa), BC_RS20550 (WP_001077285.1, 395 aa)
  6-carboxyhexanoyl-[ACP] + L-alanine + H(+) = (8S)-8-amino-7-oxononanoate + holo-[ACP] + CO2
- BioA, Adenosylmethionine-8-amino-7-oxononanoate aminotransferase (COG0161; EC 2.6.1.62): BC_RS08005 (WP_000850957.1, 449 aa), BC_RS11255 (WP_001205874.1, 436 aa), BC_RS20560 (WP_002195789.1, 477 aa)
  (8S)-8-amino-7-oxononanoate + S-adenosyl-L-methionine = S-adenosyl-4-methylsulfanyl-2-oxobutanoate + (7R,8S)-7,8-diammoniononanoate
- BioD, Dethiobiotin synthetase (COG0132; EC 6.3.3.3): BC_RS20555 (WP_000012476.1, 242 aa)
  (7R,8S)-7,8-diammoniononanoate + CO2 + ATP = (4R,5S)-dethiobiotin + ADP + phosphate + 3 H(+)
- BioB, Biotin synthase (COG0502; EC 2.8.1.6): BC_RS20535 (WP_000815854.1, 332 aa)
  (4R,5S)-dethiobiotin + (sulfur carrier)-SH + 2 reduced [2Fe-2S]-[ferredoxin] + 2 S-adenosyl-L-methionine = (sulfur carrier)-H + biotin + 2 5'-deoxyadenosine + 2 L-methionine + 2 oxidized [2Fe-2S]-[ferredoxin]
- BirA2, Biotin-protein ligase (COG0340; EC 6.3.4.15): BC_RS07625 (WP_001192061.1, 326 aa)
  biotin + L-lysyl-[protein] + ATP = N(6)-biotinyl-L-lysyl-[protein] + AMP + diphosphate + H(+)
Not found in this genome: BioW (COG1424)
